Organism: Triticum turgidum

Inferred computationally, by protein orthology, from the curated rice pathway; names of forms and residue numbers follow that pathway's proteins.

Steps:

Reaction 1: Conversion of Glu-6P into Inositol-3P
Inputs: Glc6P
Outputs: I3P
Takes place in: cytosol
Catalysed by: Homologues of MIPS1, inositol-3-phosphate synthase activity (EC 5.5.1.4)
Where:
  Glc6P = D-glucopyranose 6-phosphate
  I3P = 1D-myo-inositol 3-phosphate
  Homologues of MIPS1 = any of TRITD4Av1G013180, TRITD4Bv1G159220
Leads on, in another pathway, to: Conversion of Inositol-3P into InsP2

Members (2): TRITD4Av1G013180, TRITD4Bv1G159220

Pathway: Myo-inositol biosynthesis
Plant Reactome R-TTU-1119378; GO: inositol biosynthetic process (GO:0006021)

Part of: Secondary metabolism